MapMan bin: RNA biosynthesis > RNA polymerase II-dependent transcription > transcription elongation > PAF1C transcription initiation and elongation complex > component VIP6/CTR9
Species: Cucumis sativus
Database: MapMan bin assignment (MapMan store resource 536)
Identifier: 15.3.5.1.4
Parent bin: RNA biosynthesis > RNA polymerase II-dependent transcription > transcription elongation > PAF1C transcription initiation and elongation complex

Genes assigned to this bin (1):
- csav3_1g040850
